# Eef2
Organism: Mus musculus (translated from human by orthology)
Evidence: text mining, prediction, high-throughput screens or automatic expansion of pathway diagrams; not curated as such by hand
Identifier: P58252
Protein name: Elongation factor 2

Text-mined or predicted regulation:
- Calm1 (Calmodulin-1) acts on Eef2 [REACH; PMID 22216903, 7548224]
- Bcat2 (Branched-chain-amino-acid aminotransferase, mitochondrial) acts on Eef2 [REACH; PMID 32755574]
- Ca2 (Carbonic anhydrase 2) acts on Eef2 [REACH, Sparser; PMID 7548224]
- Camk2g (Calcium/calmodulin-dependent protein kinase type II subunit gamma) acts on Eef2 [Sparser; PMID 7548224]
- Ccna2 (Cyclin-A2) acts on Eef2 [Sparser; PMID 31108082]
- Csnk1e acts on Eef2 [NetworKIN; PMID 17570479]
- Egf (Pro-epidermal growth factor) acts on Eef2 [BEL-Large-Corpus; PMID 17081983]
- Htr2c (5-hydroxytryptamine receptor 2C) acts on Eef2 [REACH; PMID 27821870]
- Map3k14 (Mitogen-activated protein kinase kinase kinase 14) acts on Eef2 [REACH; PMID 31611819]
- Mapk8 acts on Eef2 [NetworKIN; PMID 17570479]
- Nup214 (Nuclear pore complex protein Nup214) acts on Eef2 [REACH; PMID 18728285]
- Prkca acts on Eef2 [NetworKIN; PMID 17570479]
- Transcription factors without a cited paper, each regulates transcription of Eef2: Atf2, Cebpd, Nr1h3, Smad1, Smad5, Sp4, Stat5b, Zbtb33, Zfp384, Zkscan1 [ReMap, DoRothEA confidence D]; Cebpa, Ctcf, E2f4, Fos, Mitf, Prdm14, Stat1, Tfap2c, Vdr [PAZAR, DoRothEA confidence D]; Ets1 [PAZAR, ReMap, DoRothEA confidence B]; Nrf1, Usf2 [ENCODE-proximal, ReMap, DoRothEA confidence D]; Tbp, Usf1 [ENCODE-proximal]
- Phosphorylation at Thr57 by Eef2 [REACH, Sparser; PMID 18583310, 19244119, 20300520, 20837011, 21278783, 21307130, 21945617, 23184662, 24167567, 24375939, 24945486, 25353002, 33344694, 33803156, 8312359]; Calm1 [REACH; PMID 22216903, 7548224]; Egf [BEL-Large-Corpus; PMID 17081983]; Htr2c [REACH; PMID 27821870]; Nup214 [REACH; PMID 18728285]; Trpm7 [REACH; PMID 21112387]; Ca2 [REACH, Sparser; PMID 7548224]; Map3k14 [REACH; PMID 31611819]; Bcat2 [REACH; PMID 32755574]; Camk2g [Sparser; PMID 7548224]
- Phosphorylation at Thr59 by Eef2 [Sparser; PMID 8312359]
- Phosphorylation at Ser360 by Eef2k [REACH; PMID 24958351]; Cdk1 [REACH; PMID 24958351]; Eef2 [REACH; PMID 24958351]
- Phosphorylation at Ser595 by Eef2k [RLIMS-P; PMID 23184662]; Ccna2 [Sparser; PMID 31108082]